# O-Antigen nucleotide sugar biosynthesis - Tessaracoccus palaemonis
KEGG pathway tej00541
Organism: Tessaracoccus palaemonis (Prokaryotes > Bacteria > Actinomycetota > Tessaracoccus)
The steps and any description are KEGG's general ones. This genome's genes are matched to them by orthology.
Only part of this genome's gene assignments is listed here.
Class: Metabolism > Glycan biosynthesis and metabolism

[dTDP-L-Rha biosynthesis, Glc-1P => dTDP-L-Rha (module M00793, complete in this genome)]
1. D-Glucose 1-phosphate => dTDP-glucose. dTTP + D-Glucose 1-phosphate <=> Diphosphate + dTDP-glucose (R02328, EC 2.7.7.24). Catalysed by glucose-1-phosphate thymidylyltransferase: rfbA (KDB89_01220), KDB89_14220.
2. dTDP-glucose => dTDP-4-oxo-6-deoxy-D-glucose. dTDP-glucose <=> dTDP-4-oxo-6-deoxy-D-glucose + H2O (R06513, EC 4.2.1.46). Catalysed by dTDP-glucose 4,6-dehydratase: rfbB (KDB89_01225).
3. dTDP-4-oxo-6-deoxy-D-glucose <=> dTDP-4-dehydro-beta-L-rhamnose (R06514, EC 5.1.3.13). Catalysed by dTDP-4-dehydrorhamnose 3,5-epimerase/reductase: KDB89_01230.
4. dTDP-4-dehydro-beta-L-rhamnose => dTDP-L-rhamnose. dTDP-L-rhamnose + NADP+ <=> dTDP-4-dehydro-beta-L-rhamnose + NADPH + H+ (R02777, EC 1.1.1.133). Catalysed by dTDP-4-dehydrorhamnose 3,5-epimerase/reductase: KDB89_01230.

[GDP-L-Fuc biosynthesis, GDP-Man => GDP-L-Fuc (module M01016, complete in this genome)]
1. GDP-mannose => GDP-4-dehydro-6-deoxy-D-mannose. GDP-mannose <=> GDP-4-dehydro-6-deoxy-D-mannose + H2O (R00888, EC 4.2.1.47). Catalysed by GDPmannose 4,6-dehydratase: gmd (KDB89_02745).
2. GDP-4-dehydro-6-deoxy-D-mannose => GDP-L-fucose. GDP-L-fucose + NADP+ <=> GDP-4-dehydro-6-deoxy-D-mannose + NADPH + H+ (R05692, EC 1.1.1.271). Catalysed by GDP-L-fucose synthase: KDB89_02740.

[Further reactions]
  UDP-glucose => UDP-glucuronate. UDP-glucose + H2O + 2 NAD+ <=> UDP-glucuronate + 2 NADH + 2 H+ (R00286, EC 1.1.1.22). Catalysed by UDPglucose 6-dehydrogenase: KDB89_01035, KDB89_12580.
  D-Mannose 1-phosphate <=> GDP-mannose. GTP + D-Mannose 1-phosphate <=> Diphosphate + GDP-mannose (R00885, EC 2.7.7.13). Catalysed by mannose-1-phosphate guanylyltransferase: KDB89_04230.
  D-Glucose 1-phosphate <=> UDP-glucose. UTP + D-Glucose 1-phosphate <=> Diphosphate + UDP-glucose (R00289, EC 2.7.7.9). Catalysed by UTP--glucose-1-phosphate uridylyltransferase: KDB89_02640.
  N-Acetyl-alpha-D-glucosamine 1-phosphate => UDP-N-acetyl-alpha-D-glucosamine. UTP + N-Acetyl-alpha-D-glucosamine 1-phosphate <=> Diphosphate + UDP-N-acetyl-alpha-D-glucosamine (R00416, EC 2.7.7.23). Catalysed by bifunctional UDP-N-acetylglucosamine pyrophosphorylase / glucosamine-1-phosphate N-acetyltransferase: glmU (KDB89_02950).

[Modules complete in this genome]
  dTDP-L-Rha biosynthesis, Glc-1P => dTDP-L-Rha (M00793)
  GDP-L-Fuc biosynthesis, GDP-Man => GDP-L-Fuc (M01016)
